A KEGG organism pathway
Organism: Microbacterium aurum (Prokaryotes > Bacteria > Actinomycetota > Microbacterium)
Derived from the reference map by orthology, which does not show that the pathway is active here.

Interactions and regulation (reference wiring, genes placed by orthology):
* Key: -> activation, -| inhibition, => induced expression, =| repressed expression, --- binding, -+- dissociation, ..> indirect effect, -/- lost interaction, ... state change.
* BOH66_01615 [penP] -| beta-Lactam antibiotics
* beta-Lactam antibiotics -| BOH66_11035 [ftsI]
* beta-Lactam antibiotics -> BOH66_07325 [oppA] group (BOH66_07325 [oppA], BOH66_07330 [oppB], BOH66_07335 [oppC], BOH66_07340 [oppF]) (indirect effect)
* BOH66_07325 [oppA] group -> BOH66_15600 [nagZ] (indirect effect)

Genes:
* BOH66_15600: beta-N-acetylhexosaminidase [K01207; EC 3.2.1.52]
* BOH66_07325: ABC transporter substrate-binding protein [K15580]
* BOH66_07330: ABC transporter permease [K15581]
* BOH66_07335: peptide ABC transporter permease [K15582]
* BOH66_07340: ABC transporter ATP-binding protein [K10823]
* BOH66_01615: serine hydrolase [K17836; EC 3.5.2.6]
* BOH66_11035: cell division protein FtsI [K03587; EC 3.4.16.4]

Name of this pathway: beta-Lactam resistance - Microbacterium aurum
KEGG pathway maur01501
Class: Human Diseases > Drug resistance: antimicrobial
